Organism: Oryza alta
Source: MapMan bin assignment (PLAZA 5.0)

Genes assigned to this bin (2):
- GWHGAZTO026785
- GWHGAZTO076678

MapMan bin: Cell cycle organisation > DNA replication > preinitiation > origin recognition complex > component ORC5
Identifier: 13.2.1.1.5
Parent bin: Cell cycle organisation > DNA replication > preinitiation > origin recognition complex
